A KEGG organism pathway
Organism: Lemur catta (Ring-tailed lemur) (Eukaryotes > Animals > Mammals > Primates)
Genes are placed on KEGG's reference pathway by orthology. The organism may not use every step.

[Genes]
- CD46 (123626892): membrane cofactor protein isoform X1 [K04007]
- CD86 (123630490): T-lymphocyte activation antigen CD86 isoform X1 [K05413]
- CD80 (123630513): T-lymphocyte activation antigen CD80 isoform X1 [K05412]
- CXADR (123630649): coxsackievirus and adenovirus receptor isoform X1 [K06788]

Name of this pathway: Virion - Adenovirus - Lemur catta (Ring-tailed lemur)
KEGG pathway lcat03267
Class: Genetic Information Processing > Information processing in viruses
